L-kynurenine degradation in Arenimonas donghaensis DSM 18148 = HO3-R19

Class: Amino-acid degradation. Proteins placed by automatic annotation (unreviewed entries).

Sub-pathway: L-alanine and anthranilate from L-kynurenine
Step 1 of 1: kynureninase (EC 3.7.1.3). Genes: kynU (N788_02535, A0A087MMG9)
  L-kynurenine + H2O = anthranilate + L-alanine + H(+) [RHEA:16813]
  3-hydroxy-L-kynurenine + H2O = 3-hydroxyanthranilate + L-alanine + H(+) [RHEA:25143]
